# Peptidoglycan biosynthesis - Candidatus Symbiobacter mobilis
KEGG pathway cbx00550
Organism: Candidatus Symbiobacter mobilis (Prokaryotes > Bacteria > Betaproteobacteria > Symbiobacter)
Projected from a reference pathway through KEGG orthologs, so not all of it need apply to this organism.
Class: Metabolism > Glycan biosynthesis and metabolism

[Reactions]
* UDP-N-acetyl-alpha-D-glucosamine => UDP-N-acetyl-3-(1-carboxyvinyl)-D-glucosamine. Phosphoenolpyruvate + UDP-N-acetyl-alpha-D-glucosamine <=> UDP-N-acetyl-3-(1-carboxyvinyl)-D-glucosamine + Orthophosphate (R00660, EC 2.5.1.7). Catalysed by UDP-N-acetylglucosamine 1-carboxyvinyltransferase: murA (Cenrod_0590).
* UDP-N-acetyl-3-(1-carboxyvinyl)-D-glucosamine => UDP-N-acetylmuramate. UDP-N-acetylmuramate + NAD+ <=> UDP-N-acetyl-3-(1-carboxyvinyl)-D-glucosamine + NADH + H+ (R03191, EC 1.3.1.98). Catalysed by UDP-N-acetylmuramate dehydrogenase: murB (Cenrod_0407).
* UDP-N-acetylmuramate => UDP-N-acetylmuramoyl-L-alanine. ATP + UDP-N-acetylmuramate + L-Alanine <=> ADP + Orthophosphate + UDP-N-acetylmuramoyl-L-alanine (R03193, EC 6.3.2.8). Catalysed by UDP-N-acetylmuramate--alanine ligase: murC (Cenrod_0886).
* UDP-N-acetylmuramoyl-L-alanine => UDP-N-acetylmuramoyl-L-alanyl-D-glutamate. ATP + UDP-N-acetylmuramoyl-L-alanine + D-Glutamate <=> ADP + Orthophosphate + UDP-N-acetylmuramoyl-L-alanyl-D-glutamate (R02783, EC 6.3.2.9). Catalysed by UDP-N-acetylmuramoylalanine--D-glutamate ligase: murD (Cenrod_0889).
* UDP-N-acetylmuramoyl-L-alanyl-gamma-D-glutamyl-L-lysine + D-Alanyl-D-alanine => UDPMurNAc(oyl-L-Ala-D-gamma-Glu-L-Lys-D-Ala-D-Ala). ATP + UDP-N-acetylmuramoyl-L-alanyl-gamma-D-glutamyl-L-lysine + D-Alanyl-D-alanine <=> ADP + Orthophosphate + UDPMurNAc(oyl-L-Ala-D-gamma-Glu-L-Lys-D-Ala-D-Ala) (R04573, EC 6.3.2.10). Catalysed by UDP-N-acetylmuramoyl-tripeptide--D-alanyl-D-alanine ligase: murF (Cenrod_0891).
* UDPMurNAc(oyl-L-Ala-D-gamma-Glu-L-Lys-D-Ala-D-Ala) + di-trans,poly-cis-Undecaprenyl phosphate => MurAc(oyl-L-Ala-D-gamma-Glu-L-Lys-D-Ala-D-Ala)-diphospho-undecaprenol. UDPMurNAc(oyl-L-Ala-D-gamma-Glu-L-Lys-D-Ala-D-Ala) + di-trans,poly-cis-Undecaprenyl phosphate <=> UMP + MurAc(oyl-L-Ala-D-gamma-Glu-L-Lys-D-Ala-D-Ala)-diphospho-undecaprenol (R05629, EC 2.7.8.13). Catalysed by phospho-N-acetylmuramoyl-pentapeptide-transferase: mraY (Cenrod_0890).
* MurAc(oyl-L-Ala-D-gamma-Glu-L-Lys-D-Ala-D-Ala)-diphospho-undecaprenol => Undecaprenyl-diphospho-N-acetylmuramoyl-(N-acetylglucosamine)-L-alanyl-gamma-D-glutamyl-L-lysyl-D-alanyl-D-alanine. MurAc(oyl-L-Ala-D-gamma-Glu-L-Lys-D-Ala-D-Ala)-diphospho-undecaprenol + UDP-N-acetyl-alpha-D-glucosamine <=> Undecaprenyl-diphospho-N-acetylmuramoyl-(N-acetylglucosamine)-L-alanyl-gamma-D-glutamyl-L-lysyl-D-alanyl-D-alanine + UDP (R05662, EC 2.4.1.227). Catalysed by UDP-N-acetylglucosamine--N-acetylmuramyl-(pentapeptide) pyrophosphoryl-undecaprenol N-acetylglucosamine transferase: murG (Cenrod_0887).
* UDP-N-acetylmuramoyl-L-alanyl-gamma-D-glutamyl-meso-2,6-diaminopimelate + D-Alanyl-D-alanine => UDP-N-acetylmuramoyl-L-alanyl-D-glutamyl-6-carboxy-L-lysyl-D-alanyl-D-alanine. ATP + UDP-N-acetylmuramoyl-L-alanyl-gamma-D-glutamyl-meso-2,6-diaminopimelate + D-Alanyl-D-alanine <=> ADP + Orthophosphate + UDP-N-acetylmuramoyl-L-alanyl-D-glutamyl-6-carboxy-L-lysyl-D-alanyl-D-alanine (R04617, EC 6.3.2.10). Catalysed by UDP-N-acetylmuramoyl-tripeptide--D-alanyl-D-alanine ligase: murF.
* UDP-N-acetylmuramoyl-L-alanyl-D-glutamyl-6-carboxy-L-lysyl-D-alanyl-D-alanine + di-trans,poly-cis-Undecaprenyl phosphate => Undecaprenyl-diphospho-N-acetylmuramoyl-L-alanyl-D-glutamyl-meso-2,6-diaminopimeloyl-D-alanyl-D-alanine. UDP-N-acetylmuramoyl-L-alanyl-D-glutamyl-6-carboxy-L-lysyl-D-alanyl-D-alanine + di-trans,poly-cis-Undecaprenyl phosphate <=> UMP + Undecaprenyl-diphospho-N-acetylmuramoyl-L-alanyl-D-glutamyl-meso-2,6-diaminopimeloyl-D-alanyl-D-alanine (R05630, EC 2.7.8.13). Catalysed by phospho-N-acetylmuramoyl-pentapeptide-transferase: mraY.
* Undecaprenyl-diphospho-N-acetylmuramoyl-L-alanyl-D-glutamyl-meso-2,6-diaminopimeloyl-D-alanyl-D-alanine => Undecaprenyl-diphospho-N-acetylmuramoyl-(N-acetylglucosamine)-L-alanyl-D-glutamyl-meso-2,6-diaminopimeloyl-D-alanyl-D-alanine. Undecaprenyl-diphospho-N-acetylmuramoyl-L-alanyl-D-glutamyl-meso-2,6-diaminopimeloyl-D-alanyl-D-alanine + UDP-N-acetyl-alpha-D-glucosamine <=> Undecaprenyl-diphospho-N-acetylmuramoyl-(N-acetylglucosamine)-L-alanyl-D-glutamyl-meso-2,6-diaminopimeloyl-D-alanyl-D-alanine + UDP (R05032, EC 2.4.1.227). Catalysed by UDP-N-acetylglucosamine--N-acetylmuramyl-(pentapeptide) pyrophosphoryl-undecaprenol N-acetylglucosamine transferase: murG.
* UDP-N-acetyl-3-(1-carboxyvinyl)-D-glucosamine => UDP-N-acetylmuramate. UDP-N-acetylmuramate + NADP+ <=> UDP-N-acetyl-3-(1-carboxyvinyl)-D-glucosamine + NADPH + H+ (R03192, EC 1.3.1.98). Catalysed by UDP-N-acetylmuramate dehydrogenase: murB.
* D-Alanine <=> D-Alanyl-D-alanine. ATP + 2 D-Alanine <=> ADP + Orthophosphate + D-Alanyl-D-alanine (R01150, EC 6.3.2.4). Catalysed by D-alanine-D-alanine ligase: ddl (Cenrod_0885).
* trans,trans-Farnesyl diphosphate => di-trans,poly-cis-Undecaprenyl diphosphate. trans,trans-Farnesyl diphosphate + 8 Isopentenyl diphosphate <=> di-trans,poly-cis-Undecaprenyl diphosphate + 8 Diphosphate (R06447, EC 2.5.1.31). Catalysed by undecaprenyl diphosphate synthase: uppS (Cenrod_0033).
* di-trans,poly-cis-Undecaprenyl diphosphate => di-trans,poly-cis-Undecaprenyl phosphate. di-trans,poly-cis-Undecaprenyl diphosphate + H2O <=> di-trans,poly-cis-Undecaprenyl phosphate + Orthophosphate (R05627, EC 3.6.1.27). Catalysed by undecaprenyl-diphosphatase: bacA (Cenrod_0445).

[Other genes on the map]
* Cenrod_1585: peptidoglycan transglycosylase [K03814; EC 2.4.99.28]
* mrcA (Cenrod_1483): penicillin-binding protein 1A [K05366; EC 2.4.99.28, 3.4.16.4]
* mrdA (Cenrod_0375): penicillin-binding protein 2 [K05515; EC 3.4.16.4]
* ftsI (Cenrod_0893): cell division protein FtsI [K03587; EC 3.4.16.4]
* dacC (Cenrod_0176): D-alanyl-D-alanine carboxypeptidase [K07258; EC 3.4.16.4]
